Kluyveromyces_lactis (Yeast-Species-GEMs, models): Phagosome
Organism: Kluyveromyces lactis
10 reactions and 15 genes.

- ATP + 1-phosphatidyl-1D-myo-inositol 3-phosphate (1-16:0, 2-16:1) -> H+ + ADP + 1-phosphatidyl-1D-myo-inositol 3,5-bisphosphate (1-16:0, 2-16:1) in the vacuolar membrane. PI 3-P 5-kinase (1-16:0, 2-16:1), vacuolar membrane (EC 2.7.1.150), encoded by FAB1 [Q6CS22_KLULA].
- ATP + 1-phosphatidyl-1D-myo-inositol 3-phosphate (1-16:1, 2-16:1) -> H+ + ADP + 1-phosphatidyl-1D-myo-inositol 3,5-bisphosphate (1-16:1, 2-16:1) in the vacuolar membrane. PI 3-P 5-kinase (1-16:1, 2-16:1), vacuolar membrane (EC 2.7.1.150), encoded by FAB1 [Q6CS22_KLULA].
- ATP + 1-phosphatidyl-1D-myo-inositol 3-phosphate (1-18:0, 2-16:1) -> H+ + ADP + 1-phosphatidyl-1D-myo-inositol 3,5-bisphosphate (1-18:0, 2-16:1) in the vacuolar membrane. PI 3-P 5-kinase (1-18:0, 2-16:1), vacuolar membrane (EC 2.7.1.150), encoded by FAB1 [Q6CS22_KLULA].
- ATP + 1-phosphatidyl-1D-myo-inositol 3-phosphate (1-18:1, 2-16:1) -> H+ + ADP + 1-phosphatidyl-1D-myo-inositol 3,5-bisphosphate (1-18:1, 2-16:1) in the vacuolar membrane. PI 3-P 5-kinase (1-18:1, 2-16:1), vacuolar membrane (EC 2.7.1.150), encoded by FAB1 [Q6CS22_KLULA].
- ATP + 1-phosphatidyl-1D-myo-inositol 3-phosphate (1-16:0, 2-18:1) -> H+ + ADP + 1-phosphatidyl-1D-myo-inositol 3,5-bisphosphate (1-16:0, 2-18:1) in the vacuolar membrane. PI 3-P 5-kinase (1-16:0, 2-18:1), vacuolar membrane (EC 2.7.1.150), encoded by FAB1 [Q6CS22_KLULA].
- ATP + 1-phosphatidyl-1D-myo-inositol 3-phosphate (1-16:1, 2-18:1) -> H+ + ADP + 1-phosphatidyl-1D-myo-inositol 3,5-bisphosphate (1-16:1, 2-18:1) in the vacuolar membrane. PI 3-P 5-kinase (1-16:1, 2-18:1), vacuolar membrane (EC 2.7.1.150), encoded by FAB1 [Q6CS22_KLULA].
- ATP + 1-phosphatidyl-1D-myo-inositol 3-phosphate (1-18:0, 2-18:1) -> H+ + ADP + 1-phosphatidyl-1D-myo-inositol 3,5-bisphosphate (1-18:0, 2-18:1) in the vacuolar membrane. PI 3-P 5-kinase (1-18:0, 2-18:1), vacuolar membrane (EC 2.7.1.150), encoded by FAB1 [Q6CS22_KLULA].
- ATP + 1-phosphatidyl-1D-myo-inositol 3-phosphate (1-18:1, 2-18:1) -> H+ + ADP + 1-phosphatidyl-1D-myo-inositol 3,5-bisphosphate (1-18:1, 2-18:1) in the vacuolar membrane. PI 3-P 5-kinase (1-18:1, 2-18:1), vacuolar membrane (EC 2.7.1.150), encoded by FAB1 [Q6CS22_KLULA].
- ATP [cytoplasm] + H+ [cytoplasm] + H2O [cytoplasm] -> ADP [cytoplasm] + 2 H+ [Golgi] + phosphate [cytoplasm]. V-ATPase, Golgi (EC 3.1.-.-, 3.6.3.14), encoded by VMA2 [Q6CRG9_KLULA] and VMA1 [Q6CL64_KLULA] and VMA3 [Q6CM73_KLULA] and VMA8 [Q6CYA1_KLULA] and VMA7 [Q6CS31_KLULA] and VMA16 [Q6CNL9_KLULA] and VMA10 [Q6CTR5_KLULA] and VMA5 [Q6CIJ6_KLULA] and VMA6 [Q6CWE4_KLULA] and STV1 [Q6CU56_KLULA] and VMA4 [Q6CLJ4_KLULA] and VMA11 [VATL2_KLULA] and VMA13 [F2Z625_KLULA].
- ATP [cytoplasm] + H+ [cytoplasm] + H2O [cytoplasm] -> ADP [cytoplasm] + 2 H+ [vacuole] + phosphate [cytoplasm]. V-ATPase, vacuole (EC 3.1.-.-, 3.6.3.14), encoded by VMA2 [Q6CRG9_KLULA] and VMA1 [Q6CL64_KLULA] and VMA3 [Q6CM73_KLULA] and VMA8 [Q6CYA1_KLULA] and VMA7 [Q6CS31_KLULA] and VMA16 [Q6CNL9_KLULA] and VMA10 [Q6CTR5_KLULA] and VMA5 [Q6CIJ6_KLULA] and VMA6 [Q6CWE4_KLULA] and VPH1 [YOR270C] and VMA4 [Q6CLJ4_KLULA] and VMA11 [VATL2_KLULA] and VMA13 [F2Z625_KLULA].